AMP biosynthesis via de novo pathway in Micromonospora deserti

Class: Purine metabolism. Proteins placed by automatic annotation (unreviewed entries).

Sub-pathway: AMP from IMP
Step 1 of 2: adenylosuccinate synthase (EC 6.3.4.4). Genes: C1I99_30935 (A0A2W2B8K8)
  IMP + L-aspartate + GTP = N(6)-(1,2-dicarboxyethyl)-AMP + GDP + phosphate + 2 H(+) [RHEA:15753]
Step 2 of 2: adenylosuccinate lyase (EC 4.3.2.2). Genes: C1I99_16610 (A0A2W2DAR9)
  (2S)-2-[5-amino-1-(5-phospho-beta-D-ribosyl)imidazole-4-carboxamido]succinate = 5-amino-1-(5-phospho-beta-D-ribosyl)imidazole-4-carboxamide + fumarate [RHEA:23920]
  N(6)-(1,2-dicarboxyethyl)-AMP = fumarate + AMP [RHEA:16853]
